Ubiquinone biosynthesis in Ascaris suum

Class: Cofactor biosynthesis. Proteins placed by automatic annotation (unreviewed entries).

Member: 2-methoxy-6-polyprenyl-1,4-benzoquinol methylase (EC 2.1.1.201). Genes: F1L5P7, F1LC00
  a 2-methoxy-6-(all-trans-polyprenyl)benzene-1,4-diol + S-adenosyl-L-methionine = a 5-methoxy-2-methyl-3-(all-trans-polyprenyl)benzene-1,4-diol + S-adenosyl-L-homocysteine + H(+) [RHEA:28286]
Member: 3-demethylubiquinol 3-O-methyltransferase (EC 2.1.1.64); polyprenyldihydroxybenzoate methyltransferase (EC 2.1.1.114). Genes: F1L764
  a 3-demethylubiquinol + S-adenosyl-L-methionine = a ubiquinol + S-adenosyl-L-homocysteine + H(+) [RHEA:44380]
  a 3-demethylubiquinone + S-adenosyl-L-methionine = a ubiquinone + S-adenosyl-L-homocysteine [RHEA:81215]
  a 3,4-dihydroxy-5-(all-trans-polyprenyl)benzoate + S-adenosyl-L-methionine = a 4-hydroxy-3-methoxy-5-(all-trans-polyprenyl)benzoate + S-adenosyl-L-homocysteine + H(+) [RHEA:44452]
Member: 4-hydroxybenzoate polyprenyltransferase (EC 2.5.1.39). Genes: F1KQ12
  an all-trans-polyprenyl diphosphate + 4-hydroxybenzoate = a 4-hydroxy-3-(all-trans-polyprenyl)benzoate + diphosphate [RHEA:44504]
  all-trans-decaprenyl diphosphate + 4-hydroxybenzoate = 4-hydroxy-3-(all-trans-decaprenyl)benzoate + diphosphate [RHEA:44564]
  all-trans-nonaprenyl diphosphate + 4-hydroxybenzoate = 4-hydroxy-3-(all-trans-nonaprenyl)benzoate + diphosphate [RHEA:17709]
Member: 3-demethoxyubiquinol 3-hydroxylase (EC 1.14.99.60). Genes: F1LF06
  a 5-methoxy-2-methyl-3-(all-trans-polyprenyl)benzene-1,4-diol + AH2 + O2 = a 3-demethylubiquinol + A + H2O [RHEA:50908]
